Organism: Prevotella koreensis. Proteins placed by automatic annotation (unreviewed entries).

Other members. Genes: EHV08_02825 (A0A432LJE0), EHV08_02840 (A0A432LJN3)

Pathway: Fe-Mo cofactor biosynthesis (cofactor biosynthesis) in Prevotella koreensis.
